A KEGG organism pathway
Organism: Leptinotarsa decemlineata (Colorado potato beetle) (Eukaryotes > Animals > Insects > Coleoptera)
Projected from a reference pathway through KEGG orthologs, so not all of it need apply to this organism.

## Genes
Hexo2 (111503560): chitooligosaccharidolytic beta-N-acetylglucosaminidase isoform X1 [K12373; EC 3.2.1.52]
111514092: beta-hexosaminidase subunit beta-like [K12373; EC 3.2.1.52]
Hexo1 (111515697): chitooligosaccharidolytic beta-N-acetylglucosaminidase [K12373; EC 3.2.1.52]
111507678: hexosaminidase D-like [K14459; EC 3.2.1.52]
111515486: hexosaminidase D-like [K14459; EC 3.2.1.52]
111515545: hexosaminidase D-like [K14459; EC 3.2.1.52]
Nag3 (111511037): probable beta-hexosaminidase fdl isoform X1 [K20730; EC 3.2.1.52]
Fdl (111511086): probable beta-hexosaminidase fdl isoform X1 [K20730; EC 3.2.1.52]
alpha-Man-IIb (111514709): alpha-mannosidase 2 [K01191; EC 3.2.1.24]
111501823: lysosomal alpha-mannosidase-like [K12311; EC 3.2.1.24]
111514869: lysosomal alpha-mannosidase-like isoform X1 [K12311; EC 3.2.1.24]
111513488: LOW QUALITY PROTEIN: beta-mannosidase [K01192; EC 3.2.1.25]
111503394: plasma alpha-L-fucosidase-like [K01206; EC 3.2.1.51]
111503950: N(4)-(Beta-N-acetylglucosaminyl)-L-asparaginase- like [K01444; EC 3.5.1.26]
111510244: putative glucosylceramidase 3 [K01201; EC 3.2.1.45]

The pathway described above: Other glycan degradation - Leptinotarsa decemlineata (Colorado potato beetle)
KEGG pathway ldc00511
Class: Metabolism > Glycan biosynthesis and metabolism
